Organism: Nitrosopumilus maritimus SCM1, genome GCF_000018465.1 (Nitrososphaerota); 1 of 46 orthologous groups of one pathway present.

- Cas4, CRISPR/Cas system-associated exonuclease Cas4, RecB family (COG1468): NMAR_RS04845 (WP_012215289.1, 223 aa), NMAR_RS09100 (WP_012216083.1, 215 aa)
Not found in this genome: Cas3 (COG1203), Csm5 (COG1332), Cmr4 (COG1336), Csm3 (COG1337), Cas2 (COG1343), Cas10 (COG1353), Cmr1 (COG1367), Csm2 (COG1421), Csx1 (COG1517), Cas1 (COG1518), Csm4 (COG1567), Cas6 (COG1583), Cmr6 (COG1604), Cas5 (COG1688), Cmr3 (COG1769), Cas7 (COG1857), Cas3 (COG2254), Cmr5 (COG3337), Csa3 (COG3415), Cas9 (COG3513), Cas7 (COG3649), Csm6 (COG4006), Cas4 (COG4343), Cas6a (COG5551), Cas10d (COG5930), Cas12a (COG5931), Cas3f (COG5932), Cas5f (COG5933), Cas6e (COG5934), Cas6f (COG5935), Cas7f (COG5936), Cas8a4 (COG5937), Cas8b1 (COG5938), Cas8b2 (COG5939), Cas8b3 (COG5940), Cas8c (COG5941), Cas8e (COG5942), Cas8f (COG5943), Cas8g1 (COG5944), Csb1gr7 (COG5945), Csb5gr5 (COG5946), Csc1gr5 (COG5947), Csc2gr7 (COG5948), Cse2gr11 (COG5949), Csx10gr5 (COG5950)

Pathway or system: CRISPR-Cas system.
